DTTP biosynthesis in Pyricularia grisea

Class: Pyrimidine metabolism. Proteins placed by automatic annotation (unreviewed entries).

Member: thymidylate synthase (EC 2.1.1.45). Genes: PgNI_04879 (A0A6P8BA96)
  dUMP + (6R)-5,10-methylene-5,6,7,8-tetrahydrofolate = 7,8-dihydrofolate + dTMP [RHEA:12104]
